MapMan bin: Protein biosynthesis > mRNA quality control > NGD No-Go Decay > DOM34-HBS1 aberrant mRNA detection complex > component DOM34/LML1
Species: Phyllostachys edulis
Database: MapMan bin assignment (PLAZA 5.0)
Identifier: 17.3.3.1.1
Parent bin: Protein biosynthesis > mRNA quality control > NGD No-Go Decay > DOM34-HBS1 aberrant mRNA detection complex

Genes assigned to this bin (2):
- PH02Gene39513
- PH02Gene16874
